One subsystem of EMBL GEMs Mycobacterium brisbanense JCM15654, a genome-scale metabolic model of Mycobacterium brisbanense JCM15654: 128 reactions and 127 genes.
The model file names no subsystems; reactions are grouped by the subsystem or pathway that their identifiers have in BiGG, VMH, KEGG or MetaCyc, so a group may be only a fragment of its pathway.

1. 4-amino-4-deoxychorismate synthase, EC 2.6.1.85
   Chorismate + L-Glutamine -> 4-amino-4-deoxychorismate + L-Glutamate  (cytosol)
   Genes: WP_029371127.1 and WP_062829324.1

2. 4-aminobenzoate synthase, EC 4.1.3.38
   4-amino-4-deoxychorismate -> 4-Aminobenzoate + H+ + Pyruvate  (cytosol)
   Genes: WP_062831789.1 or WP_062831983.1

3. Dihydropteroate synthase, EC 2.5.1.15
   4-Aminobenzoate + 6-hydroxymethyl-dihydropterin pyrophosphate -> Dihydropteroate + Diphosphate  (cytosol)
   Genes: WP_029366562.1 or WP_062828556.1

4. Dihydrofolate synthase, EC 6.3.2.17
   ATP + Dihydropteroate + L-Glutamate -> ADP + 7,8-Dihydrofolate + H+ + Phosphate  (cytosol)
   Genes: WP_062827216.1

5. Dihydrofolate reductase, EC 1.5.1.3
   7,8-Dihydrofolate + H+ + NADPH <-> NADP+ + 5,6,7,8-Tetrahydrofolate  (cytosol)
   Genes: WP_062831135.1

6. 1-deoxy-D-xylulose 5-phosphate synthase, EC 2.2.1.7
   Glyceraldehyde 3-phosphate + H+ + Pyruvate -> CO2 + 1-deoxy-D-xylulose 5-phosphate  (cytosol)
   Genes: WP_062831023.1

7. 1-deoxy-D-xylulose reductoisomerase, EC 1.1.1.267
   1-deoxy-D-xylulose 5-phosphate + H+ + NADPH -> 2-C-methyl-D-erythritol 4-phosphate + NADP+  (cytosol)
   Genes: WP_062828689.1

8. 2-C-methyl-D-erythritol 4-phosphate cytidylyltransferase, EC 2.7.7.60
   2-C-methyl-D-erythritol 4-phosphate + CTP + H+ -> 4-(cytidine 5'-diphospho)-2-C-methyl-D-erythritol + Diphosphate  (cytosol)
   Genes: WP_029369379.1

9. 4-(cytidine 5'-diphospho)-2-C-methyl-D-erythritol kinase, EC 2.7.1.148
   4-(cytidine 5'-diphospho)-2-C-methyl-D-erythritol + ATP -> 2-phospho-4-(cytidine 5'-diphospho)-2-C-methyl-D-erythritol + ADP + H+  (cytosol)
   Genes: WP_029370683.1

10. 2-C-methyl-D-erythritol 2,4-cyclodiphosphate synthase, EC 4.6.1.12
   2-phospho-4-(cytidine 5'-diphospho)-2-C-methyl-D-erythritol -> 2-C-methyl-D-erythritol 2,4-cyclodiphosphate + CMP  (cytosol)
   Genes: WP_029369380.1

11. 2C-methyl-D-erythritol 2,4 cyclodiphosphate dehydratase
   2-C-methyl-D-erythritol 2,4-cyclodiphosphate + NADH -> 1-hydroxy-2-methyl-2-(E)-butenyl 4-diphosphate + H2O + NAD+  (cytosol)
   Genes: WP_062828691.1 or WP_062830034.1

12. 1-hydroxy-2-methyl-2-(E)-butenyl 4-diphosphate reductase (dmpp), EC 1.17.1.2
   H+ + 1-hydroxy-2-methyl-2-(E)-butenyl 4-diphosphate + NADH -> Dimethylallyl diphosphate + H2O + NAD+  (cytosol)
   Genes: WP_029373057.1 or WP_062830605.1

13. Dimethylallyltranstransferase, EC 2.5.1.1
   Dimethylallyl diphosphate + Isopentenyl diphosphate -> Geranyl diphosphate + Diphosphate  (cytosol)
   Genes: WP_062829126.1 or WP_062829187.1 or WP_062830369.1

14. Geranyltranstransferase, EC 2.5.1.10
   Geranyl diphosphate + Isopentenyl diphosphate -> Farnesyl diphosphate + Diphosphate  (cytosol)
   Genes: WP_062829126.1 or WP_062829187.1 or WP_062830369.1 or WP_062830582.1

15. Heme O synthase, EC 2.5.1.-
   Farnesyl diphosphate + H2O + Protoheme -> Heme O + Diphosphate  (cytosol)

16. Octaprenyl pyrophosphate synthase, EC 2.5.1.90
   Farnesyl diphosphate + 5 Isopentenyl diphosphate -> All-trans-Octaprenyl diphosphate + 5 Diphosphate  (cytosol)
   Genes: WP_062829187.1 or WP_062829489.1

17. 1,4-dihydroxy-2-naphthoate octaprenyltransferase
   1,4-Dihydroxy-2-naphthoate + All-trans-Octaprenyl diphosphate -> 2-Demethylmenaquinone 8 + CO2 + H+ + Diphosphate  (cytosol)
   Genes: WP_062829520.1

18. S-adenosylmethione:2-demethylmenaquinone methyltransferase
   2-Demethylmenaquinone 8 + S-Adenosyl-L-methionine -> S-Adenosyl-L-homocysteine + H+ + Menaquinone 8  (cytosol)
   Genes: WP_062829430.1 or WP_062830932.1

19. L-aspartate oxidase
   L-Aspartate + Menaquinone 8 -> H+ + Iminoaspartate + Menaquinol 8  (cytosol)
   Genes: WP_062831971.1

20. Quinolinate synthase, EC 2.5.1.72
   Dihydroxyacetone phosphate + Iminoaspartate -> 2 H2O + Phosphate + Quinolinate  (cytosol)
   Genes: WP_036422586.1

21. Nicotinate-nucleotide diphosphorylase (carboxylating), EC 2.4.2.19
   2 H+ + 5-Phospho-alpha-D-ribose 1-diphosphate + Quinolinate -> CO2 + Nicotinate D-ribonucleotide + Diphosphate  (cytosol)
   Genes: WP_029367148.1

22. Isopentenyl-diphosphate D-isomerase, EC 5.3.3.2
   Isopentenyl diphosphate <-> Dimethylallyl diphosphate  (cytosol)
   Genes: WP_062828023.1

23. 1-hydroxy-2-methyl-2-(E)-butenyl 4-diphosphate reductase (ipdp), EC 1.17.1.2
   H+ + 1-hydroxy-2-methyl-2-(E)-butenyl 4-diphosphate + NADH -> H2O + Isopentenyl diphosphate + NAD+  (cytosol)
   Genes: WP_029373057.1 or WP_062830605.1

24. Pyridoxine 5'-phosphate synthase
   1-deoxy-D-xylulose 5-phosphate + NAD+ + O-Phospho-4-hydroxy-L-threonine -> CO2 + H+ + 2 H2O + NADH + Pyridoxine 5'-phosphate + Phosphate  (cytosol)
   Genes: WP_062831297.1

25. Pyridoxine 5'-phosphate oxidase, EC 1.4.3.5
   O2 + Pyridoxine 5'-phosphate -> Hydrogen peroxide + Pyridoxal 5'-phosphate  (cytosol)
   Genes: WP_072278401.1

26. D-alanine transaminase
   D-Alanine + Pyridoxal 5'-phosphate -> Pyridoxamine 5'-phosphate + Pyruvate  (cytosol)
   Genes: WP_029366369.1

27. Hypothetical enyme, EC 3.1.3.74
   H2O + Pyridoxamine 5'-phosphate -> Phosphate + Pyridoxamine  (cytosol)

28. Pyridoxamine 5'-phosphate oxidase, EC 1.4.3.5
   H2O + O2 + Pyridoxamine 5'-phosphate -> Hydrogen peroxide + Ammonium + Pyridoxal 5'-phosphate  (cytosol)
   Genes: WP_072278401.1

29. Alanine transaminase
   L-Alanine + Pyridoxal 5'-phosphate -> Pyridoxamine 5'-phosphate + Pyruvate  (cytosol)
   Genes: WP_029366369.1

30. Pyridoxal 5-phosphate phosphatase, EC 3.1.3.74
   H2O + Pyridoxal 5'-phosphate -> Phosphate + Pyridoxal  (cytosol)
   Genes: WP_062830912.1

31. Pyridoxal kinase, EC 2.7.1.35
   ATP + Pyridoxal -> ADP + H+ + Pyridoxal 5'-phosphate  (cytosol)

32. Thiazole phosphate synthesis
   ATP + L-Cysteine + 1-deoxy-D-xylulose 5-phosphate + L-Tyrosine -> 4-Methyl-5-(2-phosphoethyl)-thiazole + L-Alanine + AMP + CO2 + H+ + H2O + Diphosphate + 4-Hydroxy-benzyl alcohol  (cytosol)
   Genes: WP_029370462.1

33. Thiamine-phosphate diphosphorylase, EC 2.5.1.3
   2-Methyl-4-amino-5-hydroxymethylpyrimidine diphosphate + 4-Methyl-5-(2-phosphoethyl)-thiazole + H+ -> Diphosphate + Thiamin monophosphate  (cytosol)
   Genes: WP_062827789.1

34. Thiamine-phosphate kinase, EC 2.7.4.16
   ATP + Thiamin monophosphate -> ADP + Thiamine diphosphate  (cytosol)
   Genes: WP_062831197.1

35. 2-oxoglutarate decarboxylase, EC 4.1.1.71
   2-Oxoglutarate + H+ + Thiamine diphosphate -> CO2 + Succinate semialdehyde-thiamin diphosphate anion  (cytosol)
   Genes: WP_062829525.1

36. 2-succinyl-6-hydroxy-2,4-cyclohexadiene 1-carboxylate synthase
   Isochorismate + Succinate semialdehyde-thiamin diphosphate anion -> 2-Succinyl-6-hydroxy-2,4-cyclohexadiene-1-carboxylate + Pyruvate + Thiamine diphosphate  (cytosol)
   Genes: WP_062829525.1

37. O-succinylbenzoate-CoA synthase, EC 4.2.1.113
   2-Succinyl-6-hydroxy-2,4-cyclohexadiene-1-carboxylate -> H2O + O-Succinylbenzoate  (cytosol)
   Genes: WP_072278468.1

38. O-succinylbenzoate-CoA ligase, EC 6.2.1.26
   ATP + CoA + O-Succinylbenzoate -> AMP + Diphosphate + O-Succinylbenzoyl-CoA  (cytosol)
   Genes: WP_011560587.1 or WP_072278467.1

39. Naphthoate synthase, EC 4.1.3.36
   O-Succinylbenzoyl-CoA -> CoA + 1,4-Dihydroxy-2-naphthoate  (cytosol)
   Genes: WP_029371294.1 or WP_062830171.1

40. Gamma-glutamylcysteine synthetase, EC 6.3.2.2
   ATP + L-Cysteine + L-Glutamate -> ADP + Gamma-L-Glutamyl-L-cysteine + H+ + Phosphate  (cytosol)
   Genes: WP_029373492.1

41. Glutathione synthetase, EC 6.3.2.3
   ATP + Gamma-L-Glutamyl-L-cysteine + Glycine -> ADP + Reduced glutathione + H+ + Phosphate  (cytosol)

42. Formaldehyde glutathione ligase (spontaneous), EC 4.4.1.22
   Formaldehyde + Reduced glutathione <-> Hydroxymethylglutathione  (cytosol)
   Genes: none (spontaneous)

43. Formaldehyde dehydrogenase, EC 1.1.1, 1.1.1.284
   Hydroxymethylglutathione + NAD+ <-> S-Formylglutathione + H+ + NADH  (cytosol)
   Genes: WP_029371357.1 or WP_062830407.1

44. S-Formylglutathione hydralase, EC 3.1.2.12
   S-Formylglutathione + H2O -> Formate + Reduced glutathione + H+  (cytosol)
   Genes: WP_062827666.1

45. Glutathione oxidoreductase, EC 1.8.1.7
   Oxidized glutathione + H+ + NADPH <-> 2 Reduced glutathione + NADP+  (cytosol)
   Genes: WP_062828700.1 or WP_062830434.1

46. Glutamyl-tRNA synthetase, EC 6.1.1.24
   ATP + L-Glutamate + TRNA (Glu) -> AMP + L-Glutamyl-tRNA(Glu) + Diphosphate  (cytosol)
   Genes: WP_062830828.1

47. Glutamyl-tRNA reductase, EC 1.2.1.70
   L-Glutamyl-tRNA(Glu) + H+ + NADPH -> L-Glutamate 1-semialdehyde + NADP+ + TRNA (Glu)  (cytosol)
   Genes: WP_062829116.1

48. Glutamate-1-semialdehyde aminotransferase, EC 5.4.3.8
   L-Glutamate 1-semialdehyde <-> 5-Amino-4-oxopentanoate  (cytosol)
   Genes: WP_029366099.1 or WP_029369605.1 or WP_062832413.1 or WP_084388318.1

49. Porphobilinogen synthase, EC 4.2.1.24
   2 5-Amino-4-oxopentanoate -> H+ + 2 H2O + Porphobilinogen  (cytosol)
   Genes: WP_062829118.1

50. Hydroxymethylbilane synthase, EC 4.3.1.8
   H2O + 4 Porphobilinogen -> Hydroxymethylbilane + 4 Ammonium  (cytosol)
   Genes: WP_062829516.1

51. Uroporphyrinogen-III synthase, EC 4.2.1.75
   Hydroxymethylbilane -> H2O + Uroporphyrinogen III  (cytosol)
   Genes: WP_062829117.1

52. Uroporphyrinogen methyltransferase, EC 2.1.1.107
   2 S-Adenosyl-L-methionine + Uroporphyrinogen III -> 2 S-Adenosyl-L-homocysteine + Dihydrosirohydrochlorin + H+  (cytosol)
   Genes: WP_062828705.1

53. Sirohydrochlorin dehydrogenase (NAD), EC 1.3.1.76
   Dihydrosirohydrochlorin + NAD+ -> H+ + NADH + Sirohydrochlorin  (cytosol)
   Genes: WP_062828705.1

54. Sirohydrochlorin ferrochelatase, EC 4.99.1.4
   Fe2+ + Sirohydrochlorin -> 3 H+ + Siroheme  (cytosol)
   Genes: WP_062828705.1

55. SHCHD3
   Dihydrosirohydrochlorin + NAD+ -> H+ + NADH + Sirohydrochlorin 2  (cytosol)
   Genes: WP_062828705.1

56. Uroporphyrinogen decarboxylase (uroporphyrinogen III), EC 4.1.1.37
   4 H+ + Uroporphyrinogen III -> 4 CO2 + Coproporphyrinogen III  (cytosol)
   Genes: WP_062831698.1

57. Coproporphyrinogen oxidase (O2 required), EC 1.3.3.3
   Coproporphyrinogen III + 2 H+ + O2 -> 2 CO2 + 2 H2O + Protoporphyrinogen IX  (cytosol)
   Genes: WP_062827285.1

58. Protoporphyrinogen oxidase (aerobic), EC 1.3.3.4
   1.5 O2 + Protoporphyrinogen IX -> 3 H2O + Protoporphyrin  (cytosol)
   Genes: WP_062827408.1 or WP_062831699.1

59. Ferrochelatase, EC 4.99.1.1
   Fe2+ + Protoporphyrin -> 2 H+ + Protoheme  (cytosol)
   Genes: WP_072278581.1

60. O-Phospho-4-hydroxy-L-threonine:2-oxoglutarate aminotransferase, EC 2.6.1.52
   L-Glutamate + 2-Oxo-3-hydroxy-4-phosphobutanoate <-> 2-Oxoglutarate + O-Phospho-4-hydroxy-L-threonine  (cytosol)
   Genes: WP_062827624.1

61. 4-Hydroxy-L-threonine synthase, EC 4.2.3.1
   H2O + O-Phospho-4-hydroxy-L-threonine -> 4-Hydroxy-L-threonine + Phosphate  (cytosol)
   Genes: WP_062827403.1

62. 4-Hydroxy-L-threonine kinase, EC 2.7.1
   4-Hydroxy-L-threonine + ATP -> ADP + H+ + O-Phospho-4-hydroxy-L-threonine  (cytosol)

63. S-adenosylmethione:2-demthylmenaquinole methyltransferase (menaquinone 8), EC 2.1.1.163
   2-Demethylmenaquinol 8 + S-Adenosyl-L-methionine -> S-Adenosyl-L-homocysteine + H+ + Menaquinol 8  (cytosol)
   Genes: WP_036422960.1 or WP_062829430.1 or WP_062829827.1

64. Aspartate 1-decarboxylase, EC 4.1.1.15
   L-Aspartate + H+ -> Beta-Alanine + CO2  (cytosol)
   Genes: WP_062828223.1 or WP_062828454.1

65. Pantothenate synthase, EC 6.3.2.1
   Beta-Alanine + ATP + (R)-Pantoate -> AMP + H+ + (R)-Pantothenate + Diphosphate  (cytosol)
   Genes: WP_062828453.1

66. Pantothenate kinase, EC 2.7.1.33
   ATP + (R)-Pantothenate -> D-4'-Phosphopantothenate + ADP + H+  (cytosol)
   Genes: WP_029366366.1 or WP_029369356.1

67. Phosphopantothenate-cysteine ligase, EC 6.3.2.5
   D-4'-Phosphopantothenate + CTP + L-Cysteine -> N-((R)-4-Phosphopantothenoyl)-L-cysteine + CMP + H+ + Diphosphate  (cytosol)
   Genes: WP_029372870.1

68. Phosphopantothenoylcysteine decarboxylase, EC 4.1.1.36
   N-((R)-4-Phosphopantothenoyl)-L-cysteine + H+ -> CO2 + Pantetheine 4'-phosphate  (cytosol)
   Genes: WP_029372870.1

69. Pantetheine-phosphate adenylyltransferase, EC 2.7.7.3
   ATP + H+ + Pantetheine 4'-phosphate -> Dephospho-CoA + Diphosphate  (cytosol)
   Genes: WP_062831176.1

70. Dephospho-CoA kinase, EC 2.7.1.24
   ATP + Dephospho-CoA -> ADP + CoA + H+  (cytosol)
   Genes: WP_062830489.1

71. L-aspartate oxidase
   L-Aspartate + Ubiquinone-8 -> H+ + Iminoaspartate + Ubiquinol-8  (cytosol)
   Genes: WP_062831971.1

72. L-aspartate oxidase, EC 1.5.99
   L-Aspartate + Fumarate -> H+ + Iminoaspartate + Succinate  (cytosol)
   Genes: WP_062828576.1 or WP_062831971.1

73. L-aspartate oxidase, EC 1.4.3.16
   L-Aspartate + O2 -> H+ + Hydrogen peroxide + Iminoaspartate  (cytosol)
   Genes: WP_062831971.1

74. Biotin synthase (ala-L producing)
   L-Cysteine + Dethiobiotin -> L-Alanine + Biotin + 2 H+  (cytosol)
   Genes: WP_029367155.1

75. Biotin synthase, EC 2.8.1.6
   Dethiobiotin + 2 Sulfur <-> Biotin + Hydrogen sulfide  (cytosol)
   Genes: WP_029367155.1

76. Cobinamide adenyltransferase, EC 2.5.1.17
   ATP + Cobinamide + H+ <-> Adenosyl cobinamide + Inorganic triphosphate  (cytosol)
   Genes: WP_062828703.1

77. Cob(I)alamin adenosyltransferase, EC 2.5.1.17
   ATP + Cob(I)alamin + H+ <-> Adenosylcobalamin + Inorganic triphosphate  (cytosol)
   Genes: WP_062828703.1

78. Cobinamide adenyltransferase
   ATP + Cobinamide + H2O -> Adenosyl cobinamide + Phosphate + Diphosphate  (cytosol)

79. Cob(I)alamin adenosyltransferase, EC 2.5.1.17
   ATP + Cob(I)alamin + H2O -> Adenosylcobalamin + Phosphate + Diphosphate  (cytosol)

80. Cyclic pyranopterin monophosphate synthase, EC 4.1.99.18
   GTP + H2O -> Cyclic pyranopterin monophosphate + Diphosphate  (cytosol)
   Genes: (WP_029369128.1 and WP_062827637.1) or (WP_062827633.1 and WP_062827637.1)

81. Molybdopterin synthase
   Cyclic pyranopterin monophosphate + Cu2+ + 2 MoaD Protein with thiocarboxylate -> 5 H+ + 2 MoaD Protein with carboxylate + Molybdopterin  (cytosol)

82. Molybdopterin synthase sulfurylase
   ATP + H+ + MoaD Protein with carboxylate -> MoaD Protein with bound AMP + Diphosphate  (cytosol)
   Genes: WP_011768281.1

83. MoaD sulfuration (nadh, assumed)
   IscS with bound sulfur + MoaD Protein with bound AMP + NADH -> AMP + IscS sulfur acceptor protein + MoaD Protein with thiocarboxylate + NAD+  (cytosol)

84. ISC Cysteine desulfuration
   L-Cysteine + IscS sulfur acceptor protein -> L-Alanine + IscS with bound sulfur  (cytosol)
   Genes: WP_062831229.1

85. Molybdopterin adenylyltransferase, EC 2.7.7.75
   ATP + H+ + Molybdopterin -> Adenylated molybdopterin + Diphosphate  (cytosol)
   Genes: WP_062827636.1

86. Bis-molybdenum cofactor synthase
   Molybdenum cofactor + Adenylated molybdopterin -> AMP + Bis-molybdenum cofactor + Cu2+  (cytosol)
   Genes: WP_029370653.1 or WP_062828538.1

87. Bis-molybdopterin guanine dinucleotide synthase (single GDP)
   Bis-molybdenum cofactor + GTP + H+ -> Bis-molybdopterin mono-guanine dinucleotide + Diphosphate  (cytosol)
   Genes: WP_072278499.1

88. Bis-molybdopterin guanine dinucleotide synthase
   Bis-molybdopterin mono-guanine dinucleotide + GTP + H+ -> Bis-molybdopterin guanine dinucleotide + Diphosphate  (cytosol)
   Genes: WP_072278499.1

89. Molybdenum cofactor synthase
   2 H+ + Molybdate + Adenylated molybdopterin -> AMP + Cu2+ + H2O + Molybdenum cofactor  (cytosol)
   Genes: WP_029370653.1 or WP_062828538.1

90. 3,4-Dihydroxy-2-butanone-4-phosphate synthase, EC 4.1.99.12
   D-Ribulose 5-phosphate -> 3,4-dihydroxy-2-butanone 4-phosphate + Formate + H+  (cytosol)
   Genes: WP_062828339.1

91. Riboflavin synthase, EC 2.5.1.78
   4-(1-D-Ribitylamino)-5-aminouracil + 3,4-dihydroxy-2-butanone 4-phosphate -> 6,7-Dimethyl-8-(1-D-ribityl)lumazine + 2 H2O + Phosphate  (cytosol)
   Genes: WP_029373175.1 and WP_062831826.1

92. Riboflavin synthase, EC 2.5.1.9
   2 6,7-Dimethyl-8-(1-D-ribityl)lumazine -> 4-(1-D-Ribitylamino)-5-aminouracil + Riboflavin  (cytosol)
   Genes: WP_029370369.1 or (WP_029373175.1 and WP_062831826.1)

93. Riboflavin kinase, EC 2.7.1.26
   ATP + Riboflavin -> ADP + FMN + H+  (cytosol)
   Genes: WP_062828737.1 or WP_062830428.1

94. FMN adenylyltransferase, EC 2.7.7.2
   ATP + FMN + H+ -> FAD + Diphosphate  (cytosol)
   Genes: WP_062828737.1

95. FMN reductase, EC 1.5.1.42
   FMN + H+ + NADH -> Reduced FMN + NAD+  (cytosol)
   Genes: WP_029370347.1 or WP_062830049.1

96. FMN reductase, EC 1.5.1.39
   FMN + H+ + NADPH -> Reduced FMN + NADP+  (cytosol)
   Genes: WP_029370347.1

97. Erythrose 4-phosphate dehydrogenase, EC 1.2.1.72
   D-Erythrose 4-phosphate + H2O + NAD+ <-> 4-Phospho-D-erythronate + 2 H+ + NADH  (cytosol)

98. Erythronate 4-phosphate (4per) dehydrogenase, EC 1.1.1.290
   4-Phospho-D-erythronate + NAD+ <-> H+ + NADH + 2-Oxo-3-hydroxy-4-phosphobutanoate  (cytosol)

99. FAD reductase, EC 1.5.1.45
   FAD + H+ + NADH -> FADH2 + NAD+  (cytosol)
   Genes: WP_084388556.1

100. GDP diphosphokinase, EC 2.7.6.5
   ATP + GDP -> AMP + H+ + Guanosine 3',5'-bis(diphosphate)  (cytosol)

101. Guanosine-3',5'-bis(diphosphate) 3'-diphosphatase, EC 3.1.7.2
   H2O + Guanosine 3',5'-bis(diphosphate) -> GDP + Diphosphate  (cytosol)
   Genes: WP_062829344.1

102. GTP cyclohydrolase I, EC 3.5.4.16
   GTP + H2O -> 2-Amino-4-hydroxy-6-(erythro-1,2,3-trihydroxypropyl)dihydropteridine triphosphate + Formate + H+  (cytosol)
   Genes: WP_029369347.1

103. Dihydroneopterin triphosphate pyrophosphatase, EC 3.6.1.67
   2-Amino-4-hydroxy-6-(erythro-1,2,3-trihydroxypropyl)dihydropteridine triphosphate + H2O -> Dihydroneopterin monophosphate + H+ + Diphosphate  (cytosol)
   Genes: WP_005086268.1 or WP_029371070.1 or WP_062827911.1

104. Dihydroneopterin monophosphate dephosphorylase, EC 3.6.1.-
   Dihydroneopterin monophosphate + H2O -> Dihydroneopterin + Phosphate  (cytosol)
   Genes: WP_005086268.1 or WP_029371070.1 or WP_062827911.1 or WP_062829860.1 or WP_072278519.1

105. Dihydroneopterin aldolase reversible, EC 4.1.2.25
   Dihydroneopterin <-> 6-hydroxymethyl dihydropterin + Glycolaldehyde  (cytosol)
   Genes: WP_062828449.1

106. 6-hydroxymethyl-dihydropterin pyrophosphokinase, EC 2.7.6.3
   6-hydroxymethyl dihydropterin + ATP -> 6-hydroxymethyl-dihydropterin pyrophosphate + AMP + H+  (cytosol)

107. GTP cyclohydrolase II (25drapp), EC 3.5.4.25
   GTP + 3 H2O -> 2,5-Diamino-6-(ribosylamino)-4-(3H)-pyrimidinone 5'-phosphate + Formate + 2 H+ + Diphosphate  (cytosol)

108. Diaminohydroxyphosphoribosylaminopryrimidine deaminase (25drapp), EC 3.5.4.26
   2,5-Diamino-6-(ribosylamino)-4-(3H)-pyrimidinone 5'-phosphate + H+ + H2O -> 5-Amino-6-(5'-phosphoribosylamino)uracil + Ammonium  (cytosol)
   Genes: WP_062831823.1

109. 5-amino-6-(5-phosphoribosylamino)uracil reductase, EC 1.1.1.193
   5-Amino-6-(5'-phosphoribosylamino)uracil + H+ + NADPH -> 5-Amino-6-(5'-phosphoribitylamino)uracil + NADP+  (cytosol)
   Genes: WP_062831707.1

110. Pyrimidine phosphatase, EC 3.1.3.-
   5-Amino-6-(5'-phosphoribitylamino)uracil + H2O -> 4-(1-D-Ribitylamino)-5-aminouracil + Phosphate  (cytosol)

111. GTP diphosphokinase, EC 2.7.6.5
   ATP + GTP -> AMP + Guanosine 3'-diphosphate 5'-triphosphate + H+  (cytosol)
   Genes: WP_029372308.1

112. Guanosine 3'-diphosphate 5'-triphosphate 3'-diphosphatase, EC 3.1.7.2
   Guanosine 3'-diphosphate 5'-triphosphate + H2O -> GTP + Diphosphate  (cytosol)
   Genes: WP_062829344.1

113. Hydroxymethylpyrimidine kinase (ATP), EC 2.7.1.49
   4-Amino-5-hydroxymethyl-2-methylpyrimidine + ATP -> 4-Amino-2-methyl-5-phosphomethylpyrimidine + ADP + H+  (cytosol)
   Genes: WP_029369953.1 or WP_062827812.1

114. Phosphomethylpyrimidine kinase, EC 2.7.4.7
   4-Amino-2-methyl-5-phosphomethylpyrimidine + ATP -> 2-Methyl-4-amino-5-hydroxymethylpyrimidine diphosphate + ADP  (cytosol)
   Genes: WP_029369953.1 or WP_062827812.1

115. Isochorismate synthase, EC 5.4.4.2
   Chorismate <-> Isochorismate  (cytosol)
   Genes: WP_062831644.1

116. Isochorismatase, EC 3.3.2.1
   H2O + Isochorismate -> 2,3-Dihydro-2,3-dihydroxybenzoate + Pyruvate  (cytosol)

117. 2,3-dihydro-2,3-dihydroxybenzoate dehydrogenase, EC 1.3.1.28
   2,3-Dihydro-2,3-dihydroxybenzoate + NAD+ <-> 2,3-Dihydroxybenzoate + H+ + NADH  (cytosol)
   Genes: WP_062828876.1 or WP_062829081.1 or WP_062830822.1

118. 2,3-dihydroxybenzoate adenylate synthase, EC 2.7.7.58
   2,3-Dihydroxybenzoate + ATP + H+ -> (2,3-Dihydroxybenzoyl)adenylate + Diphosphate  (cytosol)

119. Enterochelin synthase
   3 (2,3-Dihydroxybenzoyl)adenylate + 3 L-seryl-AMP -> 6 AMP + Enterochelin + 9 H+  (cytosol)
   Genes: WP_062831645.1

120. 3-methyl-2-oxobutanoate hydroxymethyltransferase, EC 2.1.2.11
   3-Methyl-2-oxobutanoate + H2O + 5,10-Methylenetetrahydrofolate -> 2-Dehydropantoate + 5,6,7,8-Tetrahydrofolate  (cytosol)
   Genes: WP_029373687.1

121. 2-dehydropantoate 2-reductase, EC 1.1.1.169
   2-Dehydropantoate + H+ + NADPH -> NADP+ + (R)-Pantoate  (cytosol)
   Genes: WP_062831893.1

122. NAD diphosphatase, EC 3.6.1.9
   H2O + NAD+ -> AMP + 2 H+ + NMN  (cytosol)
   Genes: WP_062831223.1 or WP_072278579.1

123. Nicotinamide-nucleotide adenylyltransferase, EC 2.7.7.18
   ATP + H+ + NMN -> NAD+ + Diphosphate  (cytosol)
   Genes: WP_062827621.1

124. NAD kinase, EC 2.7.1.23
   ATP + NAD+ -> ADP + H+ + NADP+  (cytosol)
   Genes: WP_062827442.1

125. NAD nucleosidase, EC 3.5.1.-
   H2O + NAD+ -> ADPribose + H+ + Nicotinamide  (cytosol)

126. Nicotinamidase, EC 3.5.1.19
   H2O + Nicotinamide -> Nicotinate + Ammonium  (cytosol)
   Genes: WP_062829608.1 or WP_062830339.1 or WP_062831013.1 or WP_062831382.1 or WP_062831546.1

127. Ribosylnicotinamide kinase, EC 2.7.1.22
   ATP + N Ribosylnicotinamide C11H15N2O5 -> ADP + H+ + NMN  (cytosol)
   Genes: WP_062831053.1

128. (L-seryl)adenylate synthase
   ATP + H+ + L-Serine <-> Diphosphate + L-seryl-AMP  (cytosol)
   Genes: WP_062828434.1

Subsystem: Cofactor and Prosthetic Group Biosynthesis